L-histidine biosynthesis in Tetradesmus obliquus

Class: Amino-acid biosynthesis. Proteins placed by automatic annotation (unreviewed entries).

Sub-pathway: L-histidine from 5-phospho-alpha-D-ribose 1-diphosphate
Step 1 of 9: ATP phosphoribosyltransferase (EC 2.4.2.17). Genes: BQ4739_LOCUS440 (A0A383V2N2), BQ4739_LOCUS17610 (A0A383WIE3)
  1-(5-phospho-beta-D-ribosyl)-ATP + diphosphate = 5-phospho-alpha-D-ribose 1-diphosphate + ATP [RHEA:18473]
Step 2 of 9: phosphoribosyl-ATP diphosphatase (EC 3.6.1.31). Genes: BQ4739_LOCUS5795 (A0A383VKJ7)
  1-(5-phospho-beta-D-ribosyl)-ATP + H2O = 1-(5-phospho-beta-D-ribosyl)-5'-AMP + diphosphate + H(+) [RHEA:22828]
Step 3 of 9: phosphoribosyl-AMP cyclohydrolase (EC 3.5.4.19); phosphoribosyl-ATP diphosphatase (EC 3.6.1.31). Genes: BQ4739_LOCUS5795 (A0A383VIL2)
  1-(5-phospho-beta-D-ribosyl)-5'-AMP + H2O = 1-(5-phospho-beta-D-ribosyl)-5-[(5-phospho-beta-D-ribosylamino)methylideneamino]imidazole-4-carboxamide [RHEA:20049]
  1-(5-phospho-beta-D-ribosyl)-ATP + H2O = 1-(5-phospho-beta-D-ribosyl)-5'-AMP + diphosphate + H(+) [RHEA:22828]
Step 4 of 9: 1-(5-phosphoribosyl)-5-[(5-phosphoribosylamino)methylideneamino]imidazole-4-carboxamide isomerase (EC 5.3.1.16). Genes: BQ4739_LOCUS6607 (A0A383VKU1)
  1-(5-phospho-beta-D-ribosyl)-5-[(5-phospho-beta-D-ribosylamino)methylideneamino]imidazole-4-carboxamide = 5-[(5-phospho-1-deoxy-D-ribulos-1-ylimino)methylamino]-1-(5-phospho-beta-D-ribosyl)imidazole-4-carboxamide [RHEA:15469]
Step 5 of 9: imidazole glycerol-phosphate synthase (EC 4.3.2.10); glutaminase (EC 3.5.1.2). Genes: BQ4739_LOCUS8474 (A0A383VTI8), BQ4739_LOCUS16144 (A0A383WDX5), BQ4739_LOCUS16145 (A0A383WFF5)
  5-[(5-phospho-1-deoxy-D-ribulos-1-ylimino)methylamino]-1-(5-phospho-beta-D-ribosyl)imidazole-4-carboxamide + L-glutamine = D-erythro-1-(imidazol-4-yl)glycerol 3-phosphate + 5-amino-1-(5-phospho-beta-D-ribosyl)imidazole-4-carboxamide + L-glutamate + H(+) [RHEA:24793]
  L-glutamine + H2O = L-glutamate + NH4(+) [RHEA:15889]
Step 6 of 9: imidazoleglycerol-phosphate dehydratase (EC 4.2.1.19). Genes: BQ4739_LOCUS6234 (A0A383VJQ2)
  D-erythro-1-(imidazol-4-yl)glycerol 3-phosphate = 3-(imidazol-4-yl)-2-oxopropyl phosphate + H2O [RHEA:11040]
Step 8 of 9: histidinol-phosphatase (EC 3.1.3.15). Genes: BQ4739_LOCUS16166 (A0A383WF73)
  L-histidinol phosphate + H2O = L-histidinol + phosphate [RHEA:14465]
Step 9 of 9: histidinol dehydrogenase (EC 1.1.1.23). Genes: BQ4739_LOCUS17972 (A0A383WJH7)
  L-histidinol + 2 NAD(+) + H2O = L-histidine + 2 NADH + 3 H(+) [RHEA:20641]

Not placed at a step:
Other members. Genes: BQ4739_LOCUS441 (A0A383V2N9)
